mmsyn_V5_bmb_sw_exnh3_11 (SystemsBioinformatics/ecmtool): Nucleotide Salvage Pathway
Organism: synthetic bacterium JCVI-Syn3A
31 reactions and 15 genes.
The model file names no subsystems; reactions are grouped by the subsystem or pathway that their identifiers have in BiGG, VMH, KEGG or MetaCyc, so a group may be only a fragment of its pathway.

reaction | equation | compartment | EC | gene rule | PMID
Purine-nucleoside phosphorylase (Adenosine) | Adenosine + Phosphate => Adenine + D-ribose 1-phosphate | cytosol | 2.4.2.1 | MMSYN1_0747 | -
Adenine phosphoribosyltransferase | Adenine + 5-Phospho-alpha-D-ribose 1-diphosphate => AMP + Diphosphate | cytosol | 2.4.2.7, 2.4.2.8 | MMSYN1_0413 | -
Purine-nucleoside phosphorylase (Deoxyadenosine) | Deoxyadenosine + Phosphate <=> 2-Deoxy-D-ribose 1-phosphate + Adenine | cytosol | 2.4.2.1 | MMSYN1_0747 | -
Purine-nucleoside phosphorylase (Deoxyguanosine) | Deoxyguanosine + Phosphate <=> 2-Deoxy-D-ribose 1-phosphate + Guanine | cytosol | 2.4.2.1, 2.4.2.4 | MMSYN1_0747 | -
Guanine phosphoribosyltransferase | Guanine + 5-Phospho-alpha-D-ribose 1-diphosphate => GMP + Diphosphate | cytosol | 2.4.2.22, 2.4.2.7, 2.4.2.8 | MMSYN1_0216 | -
Guanylate kinase (GMP:ATP) | ATP + GMP => ADP + GDP | cytosol | 2.7.4.8 | MMSYN1_0203 | -
5'-nucleotidase (GMP) | GMP + H2O => Guanosine + Phosphate | cytosol | 3.1.3.5 | - | -
Purine-nucleoside phosphorylase (Guanosine) | Guanosine + Phosphate => Guanine + D-ribose 1-phosphate | cytosol | 2.4.2.1, 2.4.2.15 | MMSYN1_0747 | -
Adenylate kinase | AMP + ATP => 2 ADP | cytosol | 2.7.4.3 | MMSYN1_0651 | -
Ribonucleoside-diphosphate reductase (ADP) | ADP + Reduced thioredoxin => DADP + H2O + Oxidized thioredoxin | cytosol | 1.17.4.1 | MMSYN1_0771 and MMSYN1_0772 and MMSYN1_0773 | -
Deoxyadenylate kinase | ATP + DAMP => ADP + DADP | cytosol | 2.7.4.11, 2.7.4.13, 2.7.4.3 | MMSYN1_0651 | -
Ribonucleoside-diphosphate reductase (GDP) | GDP + Reduced thioredoxin => DGDP + H2O + Oxidized thioredoxin | cytosol | 1.17.4.1 | MMSYN1_0771 and MMSYN1_0772 and MMSYN1_0773 | -
Deoxyguanylate kinase (dGMP:ATP) | ATP + DGMP <=> ADP + DGDP | cytosol | 2.7.4.12, 2.7.4.13, 2.7.4.8 | MMSYN1_0203 | -
RE2954 | DGDP + H+ + Phosphoenolpyruvate => DGTP + Pyruvate | cytosol | - | MMSYN1_0221 | -
Pyruvate kinase(3) | GDP + H+ + Phosphoenolpyruvate => GTP + Pyruvate | cytosol | 2.7.1.40 | MMSYN1_0221 | -
Uracil phosphoribosyltransferase | 5-Phospho-alpha-D-ribose 1-diphosphate + Uracil => Diphosphate + UMP | cytosol | 2.4.2.9 | MMSYN1_0798 | -
UMP kinase | ATP + UMP => ADP + UDP | cytosol | 2.7.4.14, 2.7.4.22, 2.7.4.4 | MMSYN1_0537 | -
Pyruvate kinase(2) | H+ + Phosphoenolpyruvate + UDP => Pyruvate + UTP | cytosol | 2.7.1.40 | MMSYN1_0221 | -
Ribonucleoside-diphosphate reductase (UDP) | Reduced thioredoxin + UDP => DUDP + H2O + Oxidized thioredoxin | cytosol | 1.17.4.1 | MMSYN1_0771 and MMSYN1_0772 and MMSYN1_0773 | -
Cytidylate kinase (CMP) | ATP + CMP => ADP + CDP | cytosol | 2.7.4.14, 2.7.4.25 | MMSYN1_0347 | -
Pyruvate kinase(4) | CDP + H+ + Phosphoenolpyruvate => CTP + Pyruvate | cytosol | 2.7.1.40 | MMSYN1_0221 | -
Ribonucleoside-diphosphate reductase (CDP) | CDP + Reduced thioredoxin => DCDP + H2O + Oxidized thioredoxin | cytosol | 1.17.4.1 | MMSYN1_0771 and MMSYN1_0772 and MMSYN1_0773 | -
Cytidylate kinase (dCMP) | ATP + DCMP => ADP + DCDP | cytosol | 2.7.4.13, 2.7.4.14, 2.7.4.25 | MMSYN1_0347 | -
DUTP diphosphatase | DUTP + H2O => DUMP + H+ + Diphosphate | cytosol | 3.6.1.-, 3.6.1.23, 3.6.1.9 | MMSYN1_0447 | -
5'-nucleotidase (dUMP) | DUMP + H2O => Deoxyuridine + Phosphate | cytosol | 3.1.3.5, 3.1.3.89 | - | -
Deoxyuridine kinase (ATP:Deoxyuridine) | ATP + Deoxyuridine => ADP + DUMP + H+ | cytosol | 2.7.1.145, 2.7.1.21 | MMSYN1_0140 | -
5'-nucleotidase (dGMP) | DGMP + H2O => Deoxyguanosine + Phosphate | cytosol | 3.1.3.5, 3.1.3.89 | - | -
5'-nucleotidase (dAMP) | DAMP + H2O => Deoxyadenosine + Phosphate | cytosol | 3.1.3.5, 3.1.3.89 | - | -
Nicotinate-nucleotide adenylyltransferase | ATP + H+ + Nicotinate D-ribonucleotide => Deamino-NAD+ + Diphosphate | cytosol | 2.7.7.1, 2.7.7.18 | MMSYN1_0380 | -
Thymidine kinase (ATP:thymidine) | ATP + Thymidine => ADP + DTMP + H+ | cytosol | 2.7.1.145, 2.7.1.21 | MMSYN1_0140 | -
5'-nucleotidase (dTMP) | DTMP + H2O => Phosphate + Thymidine | cytosol | 3.1.3.35, 3.1.3.5, 3.1.3.89 | - | -